Organism: Haloactinopolyspora alba. Proteins placed by automatic annotation (unreviewed entries).

Sub-pathway: D-glyceraldehyde 3-phosphate and glycerone phosphate from D-glucose
Step 2 of 4: glucose-6-phosphate isomerase (EC 5.3.1.9). Genes: pgi (CLV30_10643, A0A2P8E3K0)
  alpha-D-glucose 6-phosphate = beta-D-fructose 6-phosphate [RHEA:11816]
Step 3 of 4: diphosphate--fructose-6-phosphate 1-phosphotransferase (EC 2.7.1.90). Genes: pfp (CLV30_12919, A0A2P8DE93)
  beta-D-fructose 6-phosphate + diphosphate = beta-D-fructose 1,6-bisphosphate + phosphate + H(+) [RHEA:13613]
Step 4 of 4: fructose-bisphosphate aldolase (EC 4.1.2.13). Genes: CLV30_11066 (A0A2P8DYX1)
  beta-D-fructose 1,6-bisphosphate = D-glyceraldehyde 3-phosphate + dihydroxyacetone phosphate [RHEA:14729]

Sub-pathway: D-glyceraldehyde 3-phosphate from glycerone phosphate
Step 1 of 1: triose-phosphate isomerase (EC 5.3.1.1). Genes: tpiA (CLV30_10649, A0A2P8E3P6)
  D-glyceraldehyde 3-phosphate = dihydroxyacetone phosphate [RHEA:18585]

Sub-pathway: pyruvate from D-glyceraldehyde 3-phosphate
Step 2 of 5: phosphoglycerate kinase (EC 2.7.2.3). Genes: pgk (CLV30_10650, A0A2P8E3J6)
  (2R)-3-phosphoglycerate + ATP = (2R)-3-phospho-glyceroyl phosphate + ADP [RHEA:14801]
Step 3 of 5: phosphoglycerate mutase (2,3-diphosphoglycerate-dependent) (EC 5.4.2.11); phosphoglycerate mutase (2,3-diphosphoglycerate-independent) (EC 5.4.2.12). Genes: gpmA (CLV30_110129, A0A2P8DZ34)
  (2R)-2-phosphoglycerate = (2R)-3-phosphoglycerate [RHEA:15901]
Step 4 of 5: phosphopyruvate hydratase (EC 4.2.1.11). Genes: eno (CLV30_105271, A0A2P8E5R1)
  (2R)-2-phosphoglycerate = phosphoenolpyruvate + H2O [RHEA:10164]
Step 5 of 5: pyruvate kinase (EC 2.7.1.40). Genes: CLV30_106178 (A0A2P8E3Y0)
  pyruvate + ATP = phosphoenolpyruvate + ADP + H(+) [RHEA:18157]

Not placed at a step:
Other members. Genes: CLV30_103200 (A0A2P8E9B0)

Pathway: glycolysis (carbohydrate degradation) in Haloactinopolyspora alba.
